Fatty acid degradation - Calditerrivibrio nitroreducens
KEGG pathway cni00071
Organism: Calditerrivibrio nitroreducens (Prokaryotes > Bacteria > Deferribacterota > Calditerrivibrio)
Genes are placed on KEGG's reference pathway by orthology. The organism may not use every step.
Class: Metabolism > Lipid metabolism

Reactions
(S)-3-Hydroxyhexadecanoyl-CoA <=> 3-Oxopalmitoyl-CoA. (S)-3-Hydroxyhexadecanoyl-CoA + NAD+ <=> 3-Oxopalmitoyl-CoA + NADH + H+ (R04737, EC 1.1.1.35). Catalysed by 3-hydroxyacyl-CoA dehydrogenase: Calni_0350.
3-Oxopalmitoyl-CoA <=> Tetradecanoyl-CoA + Acetyl-CoA. Tetradecanoyl-CoA + Acetyl-CoA <=> CoA + 3-Oxopalmitoyl-CoA (R03991, EC 2.3.1.16). Catalysed by acetyl-CoA acyltransferase: Calni_0351.
(S)-3-Hydroxytetradecanoyl-CoA <=> 3-Oxotetradecanoyl-CoA. (S)-3-Hydroxytetradecanoyl-CoA + NAD+ <=> 3-Oxotetradecanoyl-CoA + NADH (R04739, EC 1.1.1.35). Catalysed by 3-hydroxyacyl-CoA dehydrogenase: Calni_0350.
3-Oxotetradecanoyl-CoA <=> Lauroyl-CoA + Acetyl-CoA. Lauroyl-CoA + Acetyl-CoA <=> CoA + 3-Oxotetradecanoyl-CoA (R03858, EC 2.3.1.16). Catalysed by acetyl-CoA acyltransferase: Calni_0351.
(S)-3-Hydroxydodecanoyl-CoA <=> 3-Oxododecanoyl-CoA. (S)-3-Hydroxydodecanoyl-CoA + NAD+ <=> 3-Oxododecanoyl-CoA + NADH + H+ (R04741, EC 1.1.1.35). Catalysed by 3-hydroxyacyl-CoA dehydrogenase: Calni_0350.
3-Oxododecanoyl-CoA <=> Decanoyl-CoA + Acetyl-CoA. Decanoyl-CoA + Acetyl-CoA <=> CoA + 3-Oxododecanoyl-CoA (R04742, EC 2.3.1.16). Catalysed by acetyl-CoA acyltransferase: Calni_0351.
(S)-Hydroxydecanoyl-CoA <=> 3-Oxodecanoyl-CoA. (S)-Hydroxydecanoyl-CoA + NAD+ <=> 3-Oxodecanoyl-CoA + NADH + H+ (R04743, EC 1.1.1.35). Catalysed by 3-hydroxyacyl-CoA dehydrogenase: Calni_0350.
3-Oxodecanoyl-CoA <=> Octanoyl-CoA + Acetyl-CoA. Octanoyl-CoA + Acetyl-CoA <=> CoA + 3-Oxodecanoyl-CoA (R03778, EC 2.3.1.16). Catalysed by acetyl-CoA acyltransferase: Calni_0351.
(S)-3-Hydroxyoctanoyl-CoA <=> 3-Oxooctanoyl-CoA. (S)-3-Hydroxyoctanoyl-CoA + NAD+ <=> 3-Oxooctanoyl-CoA + NADH + H+ (R04745, EC 1.1.1.35). Catalysed by 3-hydroxyacyl-CoA dehydrogenase: Calni_0350.
3-Oxooctanoyl-CoA <=> Hexanoyl-CoA + Acetyl-CoA. Hexanoyl-CoA + Acetyl-CoA <=> CoA + 3-Oxooctanoyl-CoA (R04747, EC 2.3.1.16). Catalysed by acetyl-CoA acyltransferase: Calni_0351.
Hexanoyl-CoA => trans-Hex-2-enoyl-CoA. Hexanoyl-CoA + FAD <=> trans-Hex-2-enoyl-CoA + FADH2 (R04751, EC 1.3.8.1). Catalysed by butyryl-CoA dehydrogenase: Calni_0343.
(S)-Hydroxyhexanoyl-CoA <=> 3-Oxohexanoyl-CoA. (S)-Hydroxyhexanoyl-CoA + NAD+ <=> 3-Oxohexanoyl-CoA + NADH + H+ (R04748, EC 1.1.1.35). Catalysed by 3-hydroxyacyl-CoA dehydrogenase: Calni_0350.
3-Oxohexanoyl-CoA <=> Butanoyl-CoA + Acetyl-CoA. Acetyl-CoA + Butanoyl-CoA <=> CoA + 3-Oxohexanoyl-CoA (R01177, EC 2.3.1.16, 2.3.1.9). Catalysed by acetyl-CoA C-acetyltransferase: Calni_1354; acetyl-CoA acyltransferase: Calni_0351.
Butanoyl-CoA => Crotonoyl-CoA. Butanoyl-CoA + FAD <=> FADH2 + Crotonoyl-CoA (R01175, EC 1.3.8.1). Catalysed by butyryl-CoA dehydrogenase: Calni_0343.
(S)-3-Hydroxybutanoyl-CoA <=> Acetoacetyl-CoA. (S)-3-Hydroxybutanoyl-CoA + NAD+ <=> Acetoacetyl-CoA + NADH + H+ (R01975, EC 1.1.1.35). Catalysed by 3-hydroxyacyl-CoA dehydrogenase: Calni_0350.
Acetoacetyl-CoA <=> Acetyl-CoA. 2 Acetyl-CoA <=> CoA + Acetoacetyl-CoA (R00238, EC 2.3.1.16, 2.3.1.9). Catalysed by acetyl-CoA C-acetyltransferase: Calni_1354; acetyl-CoA acyltransferase: Calni_0351.
Hexadecanoic acid <=> Palmitoyl-CoA. ATP + Hexadecanoic acid + CoA <=> AMP + Palmitoyl-CoA + Diphosphate (R01280, EC 6.2.1.3). Catalysed by long-chain-fatty-acid---CoA ligase: Calni_0349, Calni_0555, Calni_0716, Calni_1825.

Modules complete in this genome
beta-Oxidation, acyl-CoA synthesis (M00086)
